MapMan bin: Vesicle trafficking > endocytic trafficking > ESCRT-mediated sorting > ESCRT-III complex > associated component VPS46/CHMP1
Species: Tarenaya hassleriana
Database: MapMan bin assignment (PLAZA 5.0)
Identifier: 22.4.1.3.5
Parent bin: Vesicle trafficking > endocytic trafficking > ESCRT-mediated sorting > ESCRT-III complex

Genes assigned to this bin (1):
- THA.LOC104812208
